Citrulline biosynthesis

Organism: Triticum spelta subsp. spelta
Source: Plant Reactome R-TSP-1119495; GO: L-citrulline biosynthetic process (GO:0019240)

Inferred computationally, by protein orthology, from the curated rice pathway; names of forms and residue numbers follow that pathway's proteins.

Parent pathway: Amino acid biosynthesis

Steps, following the curated links (steps without a link are placed after those that make their inputs):

Reaction 1: Glutaminase
Inputs: L-Gln + H2O
Outputs: L-Glu + NH3
Takes place in: cytosol
Enzyme or catalyst: glutaminase, glutaminase activity (EC 3.5.1.2)
Where:
  L-Gln = L-glutamine zwitterion
  L-Glu = L-glutamate(1-)
  glutaminase = any of Homologues of LOC_Os02g47850, Homologues of LOC_Os06g15420
  Homologues of LOC_Os02g47850 = any of TraesTSP5B01G168800, TraesTSP5D01G176000, TraesTSP5A01G166400
  Homologues of LOC_Os06g15420 = any of TraesTSP1A01G460900, TraesTSP1D01G470700, TraesTSP1B01G437000, TraesTSP1D01G427300, TraesTSP1B01G485700, TraesTSP1A01G415100
Next: step 2

Reaction 2: glutamate 5-kinase
Inputs: L-Glu + ATP
Outputs: L-glutamate-5-phosphate + ADP
Takes place in: cytosol
Enzyme or catalyst: Homologues of Glutamate 5-kinase/Glutamate-5-semialdehyde dehydrogenase (LOC_OS05G38150), glutamate 5-kinase activity (EC 2.7.2.11)
Where:
  L-glutamate-5-phosphate = L-gamma-glutamyl phosphate
  Homologues of Glutamate 5-kinase/Glutamate-5-semialdehyde dehydrogenase (LOC_OS05G38150) = any of TraesTSP1B01G309200, TraesTSP1D01G308300, TraesTSP1A01G306200
Next: step 3

Reaction 3: glutamate-5-semialdehyde dehydrogenase
Inputs: L-glutamate-5-phosphate + NADPH + H+
Outputs: L-Glu5S + Pi + NADP+
Takes place in: cytosol
Enzyme or catalyst: Homologues of Glutamate 5-kinase/Glutamate-5-semialdehyde dehydrogenase (LOC_OS05G38150), glutamate-5-semialdehyde dehydrogenase (NADP+) activity (EC 1.2.1.41)
Where:
  L-Glu5S = L-glutamic 5-semialdehyde zwitterion
Next: step 5
Leads on, in another pathway, to: ornithine aminotransferase (in Proline biosynthesis V (from arginine))

Reaction 4: arginase
Inputs: L-Arg + H2O
Outputs: L-Orn + Urea
Takes place in: cytosol
Enzyme or catalyst: Homologues of arginase (LOC_Os04g01590), arginase activity (EC 3.5.3.1)
Where:
  L-Arg = L-argininium(1+)
  L-Orn = L-ornithinium(1+)
  Homologues of arginase (LOC_Os04g01590) = any of TraesTSP2D01G041100, TraesTSP2B01G051800
Next: step 5, step 6
Leads on, in another pathway, to: ornithine carbamoyltransferase (in Proline biosynthesis V (from arginine)); ornithine aminotransferase (in Proline biosynthesis V (from arginine)); Conversion of L-Ornithine to L-citrulline (in Arginine biosynthesis)

Reaction 5: ornithine aminotransferase (L-glutamate-5-semialdehyde to L-ornithine)
Inputs: L-Glu + L-Glu5S
Outputs: L-Orn + 2OG
Takes place in: cytosol
Where:
  2OG = 2-oxoglutarate(2-)
Follows, from another pathway: ornithine carbamoyltransferase (in Proline biosynthesis V (from arginine))

Reaction 6: ornithine carbamoyltransferase (L-ornithine to L-citrulline)
Inputs: L-Orn + CAP
Outputs: L-Cit + Pi
Takes place in: cytosol
Where:
  CAP = carbamoyl phosphate(2-)
  L-Cit = L-citrulline zwitterion
Follows, from another pathway: Synthesis of L-Ornithine catalyzed by acetyltransferase (in Arginine biosynthesis); Synthesis of L-Ornithine catalyzed by deacetylase (in Arginine biosynthesis); ornithine aminotransferase (in Proline biosynthesis V (from arginine))

Reaction 7: Proline dehydrogenase
Inputs: FAD + L-Pro
Outputs: FADH2 + 1PYR-5COOH
Takes place in: mitochondrial matrix
Enzyme or catalyst: Homologues of Proline dehydrogenase, proline dehydrogenase activity (EC 1.5.5.2)
Where:
  L-Pro = L-proline zwitterion
  1PYR-5COOH = (S)-1-pyrroline-5-carboxylate
  Homologues of Proline dehydrogenase = any of TraesTSP1A01G232700, TraesTSP1B01G236000, TraesTSP1D01G236200
Leads on, in another pathway, to: 1-pyrroline-5-carboxylate dehydrogenase (in Proline degradation)

Members (17): TraesTSP1A01G232700, TraesTSP1A01G306200, TraesTSP1A01G415100, TraesTSP1A01G460900, TraesTSP1B01G236000, TraesTSP1B01G309200, TraesTSP1B01G437000, TraesTSP1B01G485700, TraesTSP1D01G236200, TraesTSP1D01G308300, TraesTSP1D01G427300, TraesTSP1D01G470700, TraesTSP2B01G051800, TraesTSP2D01G041100, TraesTSP5A01G166400, TraesTSP5B01G168800, TraesTSP5D01G176000